NAD(+) biosynthesis in Thiothrix nivea DSM 5205

Class: Cofactor biosynthesis. Proteins placed by automatic annotation (unreviewed entries).

Sub-pathway: iminoaspartate from L-aspartate (oxidase route)
Step 1 of 1: L-aspartate oxidase (EC 1.4.3.16). Genes: Thini_0638 (A0A656HE12)
  L-aspartate + O2 = iminosuccinate + H2O2 [RHEA:25876]

Sub-pathway: nicotinate D-ribonucleotide from quinolinate
Step 1 of 1: nicotinate-nucleotide diphosphorylase (carboxylating) (EC 2.4.2.19). Genes: Thini_3266 (A0A656HHA5)
  nicotinate beta-D-ribonucleotide + CO2 + diphosphate = quinolinate + 5-phospho-alpha-D-ribose 1-diphosphate + 2 H(+) [RHEA:12733]

Sub-pathway: deamido-NAD(+) from nicotinate D-ribonucleotide
Step 1 of 1: nicotinate-nucleotide adenylyltransferase (EC 2.7.7.18). Genes: nadD (Thini_3901, A0A656HHA9)
  nicotinate beta-D-ribonucleotide + ATP + H(+) = deamido-NAD(+) + diphosphate [RHEA:22860]

Sub-pathway: NAD(+) from deamido-NAD(+) (L-Gln route)
Step 1 of 1: NAD(+) synthase (glutamine-hydrolyzing) (EC 6.3.5.1). Genes: nadE (Thini_1700, A0A656HD35)
  deamido-NAD(+) + L-glutamine + ATP + H2O = L-glutamate + AMP + diphosphate + NAD(+) + H(+) [RHEA:24384]

Not placed at a step:
Other members. Genes: Thini_1979 (A0A656HDW0)
